Lus10028352.g targets
Linum usitatissimum, PlantRegMap

Method: promoter scan with the factor's binding motif, no further support

Genes with the motif in their promoter (203):
Lus10000349.g, Lus10001041.g, Lus10001042.g, Lus10001130.g, Lus10001299.g, Lus10001316.g, Lus10001492.g, Lus10001730.g, Lus10001801.g, Lus10001826.g, Lus10002270.g, Lus10002409.g, Lus10002574.g, Lus10002612.g, Lus10002634.g, Lus10003493.g, Lus10003627.g, Lus10003636.g, Lus10003639.g, Lus10003932.g, Lus10003941.g, Lus10004196.g, Lus10004541.g, Lus10004607.g, Lus10005015.g,
Lus10005297.g, Lus10005493.g, Lus10005518.g, Lus10005519.g, Lus10005784.g, Lus10005826.g, Lus10005872.g, Lus10006164.g, Lus10006404.g, Lus10006817.g, Lus10006890.g, Lus10006978.g, Lus10007170.g, Lus10007307.g, Lus10007432.g, Lus10007451.g, Lus10007605.g, Lus10007695.g, Lus10007699.g, Lus10008039.g, Lus10008069.g, Lus10008245.g, Lus10008246.g, Lus10008249.g, Lus10008335.g,
Lus10008336.g, Lus10008402.g, Lus10008469.g, Lus10008574.g, Lus10008737.g, Lus10008905.g, Lus10009083.g, Lus10009181.g, Lus10009414.g, Lus10009694.g, Lus10009949.g, Lus10009952.g, Lus10010367.g, Lus10010389.g, Lus10010776.g, Lus10011700.g, Lus10012048.g, Lus10012525.g, Lus10012567.g, Lus10012666.g, Lus10012798.g, Lus10012856.g, Lus10013211.g, Lus10013731.g, Lus10013820.g,
Lus10014419.g, Lus10014562.g, Lus10014880.g, Lus10014912.g, Lus10015058.g, Lus10015065.g, Lus10015183.g, Lus10015816.g, Lus10015911.g, Lus10016277.g, Lus10016791.g, Lus10016802.g, Lus10016809.g, Lus10017184.g, Lus10017289.g, Lus10017324.g, Lus10017772.g, Lus10017786.g, Lus10017810.g, Lus10018073.g, Lus10018336.g, Lus10018359.g, Lus10018419.g, Lus10018438.g, Lus10018601.g,
Lus10018885.g, Lus10018975.g, Lus10019493.g, Lus10019507.g, Lus10019589.g, Lus10019731.g, Lus10020260.g, Lus10020688.g, Lus10020705.g, Lus10021126.g, Lus10021195.g, Lus10021304.g, Lus10021343.g, Lus10021537.g, Lus10021751.g, Lus10021753.g, Lus10021850.g, Lus10021947.g, Lus10022172.g, Lus10022400.g, Lus10022486.g, Lus10022498.g, Lus10022979.g, Lus10023103.g, Lus10023327.g,
Lus10023376.g, Lus10023922.g, Lus10023971.g, Lus10023999.g, Lus10024501.g, Lus10024532.g, Lus10024641.g, Lus10024667.g, Lus10024674.g, Lus10024752.g, Lus10025083.g, Lus10025113.g, Lus10025244.g, Lus10025263.g, Lus10025318.g, Lus10025471.g, Lus10025881.g, Lus10025883.g, Lus10026308.g, Lus10026729.g, Lus10026857.g, Lus10027087.g, Lus10027454.g, Lus10027455.g, Lus10027588.g,
Lus10027644.g, Lus10027675.g, Lus10027694.g, Lus10027737.g, Lus10027932.g, Lus10027934.g, Lus10028271.g, Lus10028401.g, Lus10028402.g, Lus10028457.g, Lus10028580.g, Lus10029951.g, Lus10030044.g, Lus10030147.g, Lus10030500.g, Lus10030729.g, Lus10030817.g, Lus10030885.g, Lus10031022.g, Lus10031735.g, Lus10032122.g, Lus10032123.g, Lus10032124.g, Lus10032392.g, Lus10032625.g,
Lus10033235.g, Lus10033272.g, Lus10034076.g, Lus10034186.g, Lus10034528.g, Lus10034864.g, Lus10035498.g, Lus10036844.g, Lus10036995.g, Lus10037290.g, Lus10038220.g, Lus10038444.g, Lus10038630.g, Lus10038664.g, Lus10039006.g, Lus10039137.g, Lus10039836.g, Lus10039941.g, Lus10040193.g, Lus10040497.g, Lus10041108.g, Lus10041734.g, Lus10041855.g, Lus10042362.g, Lus10043085.g,
Lus10043123.g, Lus10043155.g, Lus10043179.g
